Organism: Solanum lycopersicum
Source: MapMan bin assignment (PLAZA 5.0)

Genes assigned to this bin (1):
- LOC101268810 (probable ribosome-binding factor A, chloroplastic)

MapMan bin: Protein biosynthesis > organelle machinery > plastidial ribosome > plastidial ribosome-associated proteins > ribosome biogenesis factor (RBF1)
Identifier: 17.7.2.3.6
Parent bin: Protein biosynthesis > organelle machinery > plastidial ribosome > plastidial ribosome-associated proteins
